Pathway: Citrate cycle (TCA cycle) - Pseudomonas umsongensis
KEGG pathway pum00020
Organism: Pseudomonas umsongensis (Prokaryotes > Bacteria > other Gammaproteobacteria > Pseudomonas)
Projected from a reference pathway through KEGG orthologs, so not all of it need apply to this organism.
Class: Metabolism > Carbohydrate metabolism

The citrate cycle (TCA cycle, Krebs cycle) is an important aerobic pathway for the final steps of the oxidation of carbohydrates and fatty acids. The cycle starts with acetyl-CoA, the activated form of acetate, derived from glycolysis and pyruvate oxidation for carbohydrates and from beta oxidation of fatty acids. The two-carbon acetyl group in acetyl-CoA is transferred to the four-carbon compound of oxaloacetate to form the six-carbon compound of citrate. In a series of reactions two carbons in citrate are oxidized to CO2 and the reaction pathway supplies NADH for use in the oxidative phosphorylation and other metabolic processes. The pathway also supplies important precursor metabolites including 2-oxoglutarate. At the end of the cycle the remaining four-carbon part is transformed back to oxaloacetate. According to the genome sequence data, many organisms seem to lack genes for the full cycle, but contain genes for specific segments.

[Citrate cycle (TCA cycle, Krebs cycle) (module M00009, complete in this genome)]
1) Acetyl-CoA + Oxaloacetate <=> Citrate. Citrate + CoA <=> Acetyl-CoA + H2O + Oxaloacetate (R00351, EC 2.3.3.1). Catalysed by citrate synthase: gltA (HGP31_08575).
2) Citrate <=> Isocitrate. Citrate <=> cis-Aconitate + H2O (R01325, EC 4.2.1.3). Catalysed by aconitate hydratase: acnA (HGP31_09335); aconitate hydratase 2 / 2-methylisocitrate dehydratase: acnB (HGP31_14225), acnB (HGP31_16915). Then: Isocitrate <=> cis-Aconitate + H2O (R01900, EC 4.2.1.3). Catalysed by aconitate hydratase: acnA; aconitate hydratase 2 / 2-methylisocitrate dehydratase: acnB. Alternatively: Citrate <=> Isocitrate (R01324, EC 4.2.1.3). Catalysed by aconitate hydratase: acnA; aconitate hydratase 2 / 2-methylisocitrate dehydratase: acnB.
3) Isocitrate => 2-Oxoglutarate. Isocitrate + NADP+ <=> Oxalosuccinate + NADPH + H+ (R01899, EC 1.1.1.42). Catalysed by isocitrate dehydrogenase: icd (HGP31_20215), HGP31_20225. Then: Oxalosuccinate <=> 2-Oxoglutarate + CO2 (R00268, EC 1.1.1.42). Catalysed by isocitrate dehydrogenase: icd, HGP31_20225. Alternatively: Isocitrate + NADP+ <=> 2-Oxoglutarate + CO2 + NADPH + H+ (R00267, EC 1.1.1.42). Catalysed by isocitrate dehydrogenase: icd, HGP31_20225.
4) 2-Oxoglutarate + Enzyme N6-(lipoyl)lysine => [Dihydrolipoyllysine-residue succinyltransferase] S-succinyldihydrolipoyllysine. 2-Oxoglutarate + Thiamin diphosphate <=> 3-Carboxy-1-hydroxypropyl-ThPP + CO2 (R00621, EC 1.2.4.2). Catalysed by 2-oxoglutarate dehydrogenase E1 component: HGP31_08600. Then: 3-Carboxy-1-hydroxypropyl-ThPP + Enzyme N6-(lipoyl)lysine <=> [Dihydrolipoyllysine-residue succinyltransferase] S-succinyldihydrolipoyllysine + Thiamin diphosphate (R03316, EC 1.2.4.2). Catalysed by 2-oxoglutarate dehydrogenase E1 component: HGP31_08600. Alternatively: 2-Oxoglutarate + Enzyme N6-(lipoyl)lysine <=> [Dihydrolipoyllysine-residue succinyltransferase] S-succinyldihydrolipoyllysine + CO2 (R01700, EC 1.2.4.2). Catalysed by 2-oxoglutarate dehydrogenase E1 component: HGP31_08600.
5) [Dihydrolipoyllysine-residue succinyltransferase] S-succinyldihydrolipoyllysine <=> Succinyl-CoA + Enzyme N6-(dihydrolipoyl)lysine. Succinyl-CoA + Enzyme N6-(dihydrolipoyl)lysine <=> CoA + [Dihydrolipoyllysine-residue succinyltransferase] S-succinyldihydrolipoyllysine (R02570, EC 2.3.1.61). Catalysed by 2-oxoglutarate dehydrogenase E2 component (dihydrolipoamide succinyltransferase): odhB (HGP31_08605).
6) Enzyme N6-(dihydrolipoyl)lysine <=> Enzyme N6-(lipoyl)lysine. Enzyme N6-(dihydrolipoyl)lysine + NAD+ <=> Enzyme N6-(lipoyl)lysine + NADH + H+ (R07618, EC 1.8.1.4). Catalysed by dihydrolipoyl dehydrogenase: lpdA (HGP31_00470), lpdA (HGP31_08610), lpdA (HGP31_14020).
7) Succinyl-CoA <=> Succinate. ATP + Succinate + CoA <=> ADP + Orthophosphate + Succinyl-CoA (R00405, EC 6.2.1.5). Catalysed by succinyl-CoA synthetase alpha subunit: sucD (HGP31_08620); succinyl-CoA synthetase beta subunit: sucC (HGP31_08615). Alternatively: Succinyl-CoA + Acetate <=> Acetyl-CoA + Succinate (R10343, EC 2.8.3.18). Catalysed by succinyl-CoA:acetate CoA-transferase: HGP31_01110.
8) Succinate <=> Fumarate. Quinone + Succinate <=> Hydroquinone + Fumarate (R02164, EC 1.3.5.1). Catalysed by succinate dehydrogenase flavoprotein subunit: HGP31_08590; succinate dehydrogenase iron-sulfur subunit: HGP31_08595; succinate dehydrogenase cytochrome b subunit: sdhC (HGP31_08580); succinate dehydrogenase membrane anchor subunit: sdhD (HGP31_08585).
9) Fumarate <=> (S)-Malate. (S)-Malate <=> Fumarate + H2O (R01082, EC 4.2.1.2). Catalysed by fumarate hydratase, class I: HGP31_25135; fumarate hydratase, class II: HGP31_23635.
10) (S)-Malate => Oxaloacetate. (S)-Malate + Quinone <=> Oxaloacetate + Hydroquinone (R00361, EC 1.1.5.4). Catalysed by malate dehydrogenase (quinone): mqo (HGP31_18095), mqo (HGP31_26315).

[Pyruvate oxidation, pyruvate => acetyl-CoA (module M00307, complete in this genome)]
1) Pyruvate + Thiamin diphosphate => 2-(alpha-Hydroxyethyl)thiamine diphosphate. Pyruvate + Thiamin diphosphate <=> 2-(alpha-Hydroxyethyl)thiamine diphosphate + CO2 (R00014, EC 1.2.4.1). Catalysed by pyruvate dehydrogenase E1 component subunit alpha: pdhA (HGP31_15520); pyruvate dehydrogenase E1 component subunit beta: HGP31_15515; pyruvate dehydrogenase E1 component: aceE (HGP31_02575).
2) 2-(alpha-Hydroxyethyl)thiamine diphosphate + Enzyme N6-(lipoyl)lysine <=> [Dihydrolipoyllysine-residue acetyltransferase] S-acetyldihydrolipoyllysine + Thiamin diphosphate (R03270, EC 1.2.4.1). Catalysed by pyruvate dehydrogenase E1 component subunit alpha: pdhA; pyruvate dehydrogenase E1 component subunit beta: HGP31_15515; pyruvate dehydrogenase E1 component: aceE.
3) [Dihydrolipoyllysine-residue acetyltransferase] S-acetyldihydrolipoyllysine <=> Acetyl-CoA + Enzyme N6-(dihydrolipoyl)lysine. Acetyl-CoA + Enzyme N6-(dihydrolipoyl)lysine <=> CoA + [Dihydrolipoyllysine-residue acetyltransferase] S-acetyldihydrolipoyllysine (R02569, EC 2.3.1.12). Catalysed by pyruvate dehydrogenase E2 component (dihydrolipoyllysine-residue acetyltransferase): aceF (HGP31_02570), HGP31_15510.
  Alternative to steps 1-3: Pyruvate => Acetyl-CoA. Pyruvate + CoA + NAD+ <=> Acetyl-CoA + CO2 + NADH + H+ (R00209, EC 1.2.1.104). Catalysed by pyruvate dehydrogenase E1 component subunit alpha: pdhA; pyruvate dehydrogenase E1 component subunit beta: HGP31_15515; pyruvate dehydrogenase E1 component: aceE; dihydrolipoyl dehydrogenase: lpdA; pyruvate dehydrogenase E2 component (dihydrolipoyllysine-residue acetyltransferase): aceF, HGP31_15510.
4) Enzyme N6-(dihydrolipoyl)lysine <=> Enzyme N6-(lipoyl)lysine. Reaction R07618 (lpdA), as in step 6 of module M00009.

[Further reactions]
  Oxaloacetate => Phosphoenolpyruvate. ATP + Oxaloacetate <=> ADP + Phosphoenolpyruvate + CO2 (R00341, EC 4.1.1.49). Catalysed by phosphoenolpyruvate carboxykinase (ATP): HGP31_01620.
  Pyruvate => Oxaloacetate. ATP + Pyruvate + HCO3- <=> ADP + Orthophosphate + Oxaloacetate (R00344, EC 6.4.1.1). Catalysed by pyruvate carboxylase subunit A: HGP31_21195; pyruvate carboxylase subunit B: oadA (HGP31_21190).

[Compounds on the reference map, across all species]
Pyruvate; Acetyl-CoA; 2-Oxoglutarate; Oxaloacetate; Succinate; Thiamin diphosphate; Phosphoenolpyruvate; Succinyl-CoA; Fumarate; (S)-Malate; Citrate; Isocitrate; cis-Aconitate; 2-(alpha-Hydroxyethyl)thiamine diphosphate; Oxalosuccinate; 3-Carboxy-1-hydroxypropyl-ThPP; Enzyme N6-(lipoyl)lysine; Enzyme N6-(dihydrolipoyl)lysine; [Dihydrolipoyllysine-residue succinyltransferase] S-succinyldihydrolipoyllysine; [Dihydrolipoyllysine-residue acetyltransferase] S-acetyldihydrolipoyllysine

[Modules complete in this genome]
  Citrate cycle, first carbon oxidation, oxaloacetate => 2-oxoglutarate (M00010)
  Citrate cycle, second carbon oxidation, 2-oxoglutarate => oxaloacetate (M00011)
  Gluconeogenesis, oxaloacetate => fructose-6P (M00003)
  Citrate cycle (TCA cycle, Krebs cycle) (M00009)
  Pyruvate oxidation, pyruvate => acetyl-CoA (M00307)
  Methylcitrate cycle (M00982)

[Related pathways]
  Glycolysis / Gluconeogenesis; Ascorbate and aldarate metabolism; Fatty acid biosynthesis; Fatty acid degradation; Oxidative phosphorylation; Arginine biosynthesis; Alanine, aspartate and glutamate metabolism; Valine, leucine and isoleucine degradation; Tyrosine metabolism; D-Amino acid metabolism; Glyoxylate and dicarboxylate metabolism
